MapMan bin: Lipid metabolism > fatty acid metabolism > acetyl-CoA generation > plastidial acetyl-CoA synthetase
Species: Chenopodium quinoa
Database: MapMan bin assignment (MapMan store resource 546)
Identifier: 5.1.2.3
Parent bin: Lipid metabolism > fatty acid metabolism > acetyl-CoA generation

Genes assigned to this bin (2):
- aur62032527-ra
- aur62017459-ra
